Pathway: Carbapenem biosynthesis - Paenibacillus tundrae
KEGG pathway ptun00332
Organism: Paenibacillus tundrae (Prokaryotes > Bacteria > Bacilli > Paenibacillus)
Genes are placed on KEGG's reference pathway by orthology. The organism may not use every step.
Only part of this genome's gene assignments is listed here.
Class: Metabolism > Biosynthesis of other secondary metabolites

Reactions
L-Glutamate => L-Glutamyl 5-phosphate. ATP + L-Glutamate <=> ADP + L-Glutamyl 5-phosphate (R00239, EC 2.7.2.11). Catalysed by glutamate 5-kinase: proB (V6W81_18260).
